Organism: Chryseobacterium taichungense. Proteins placed by automatic annotation (unreviewed entries).

Sub-pathway: L-serine from 3-phospho-D-glycerate
Step 2 of 3: phosphoserine transaminase (EC 2.6.1.52). Genes: serC (SAMN05421856_102487, A0A1H7XJ56)
  O-phospho-L-serine + 2-oxoglutarate = 3-phosphooxypyruvate + L-glutamate [RHEA:14329]
  4-(phosphooxy)-L-threonine + 2-oxoglutarate = (R)-3-hydroxy-2-oxo-4-phosphooxybutanoate + L-glutamate [RHEA:16573]

Pathway: L-serine biosynthesis (amino-acid biosynthesis) in Chryseobacterium taichungense.
